One subsystem of EMBL GEMs Bacillus lentus NBRC 16444, a genome-scale metabolic model of Bacillus lentus NBRC 16444: 90 reactions and 47 genes.
The model file names no subsystems; reactions are grouped by the subsystem or pathway that their identifiers have in BiGG, VMH, KEGG or MetaCyc, so a group may be only a fragment of its pathway.

- AMP + ATP ⇌ 2 ADP in the cytosol. Adenylate kinase (EC 2.7.4.3), encoded by WP_066145273.1.
- ATP → CAMP + Diphosphate in the cytosol. Adenylate cyclase (EC 4.6.1.1), no gene assigned.
- CAMP + H2O → AMP + H+ in the cytosol. 3',5'-cyclic-nucleotide phosphodiesterase (EC 3.1.4.53), encoded by WP_082788539.1.
- ATP + H+ + H2O → ITP + Ammonium in the cytosol. ATP amine hydrolysis (spontaneous) (EC 3.5.4.18), spontaneous (no gene).
- H2O + ITP → H+ + IDP + Phosphate in the cytosol. Nucleoside-triphosphatase (ITP) (EC 3.6.1.5), encoded by WP_066136775.1 or WP_066139789.1.
- H2O + ITP → H+ + IMP + Diphosphate in the cytosol. Nucleoside triphosphate pyrophosphorylase (itp) (EC 3.6.1.8), encoded by WP_066137134.1 or WP_066146215.1.
- H2O + IMP → Inosine + Phosphate in the cytosol. 5'-nucleotidase (IMP) (EC 3.1.3.5), encoded by WP_066141499.1.
- H2O + Inosine → Hypoxanthine + D-Ribose in the cytosol. Inosine hydrolase (EC 3.2.2.8), encoded by WP_066144838.1.
- Hypoxanthine + 5-Phospho-alpha-D-ribose 1-diphosphate → IMP + Diphosphate in the cytosol. Hypoxanthine phosphoribosyltransferase (Hypoxanthine) (EC 2.4.2.8), encoded by WP_066146241.1.
- Inosine + Phosphate ⇌ Hypoxanthine + Alpha-D-Ribose 1-phosphate in the cytosol. Purine-nucleoside phosphorylase (Inosine) (EC 2.4.2.15), encoded by WP_066137636.1 or WP_066138007.1.
- Deoxyinosine + Phosphate ⇌ 2-Deoxy-D-ribose 1-phosphate + Hypoxanthine in the cytosol. Purine-nucleoside phosphorylase (Deoxyinosine) (EC 2.4.2.4), encoded by WP_066137636.1 or WP_066138007.1.
- Deoxyuridine + Phosphate ⇌ 2-Deoxy-D-ribose 1-phosphate + Uracil in the cytosol. Deoxyuridine phosphorylase (EC 2.4.2.4), encoded by WP_066142426.1.
- Deoxyadenosine + Phosphate ⇌ 2-Deoxy-D-ribose 1-phosphate + Adenine in the cytosol. Purine-nucleoside phosphorylase (Deoxyadenosine) (EC 2.4.2.1), encoded by WP_066137636.1 or WP_066138007.1.
- Deoxyguanosine + Phosphate ⇌ 2-Deoxy-D-ribose 1-phosphate + Guanine in the cytosol. Purine-nucleoside phosphorylase (Deoxyguanosine) (EC 2.4.2.4), encoded by WP_066137636.1 or WP_066138007.1.
- Phosphate + Thymidine ⇌ 2-Deoxy-D-ribose 1-phosphate + Thymine in the cytosol. Thymidine phosphorylase (EC 2.4.2.4), encoded by WP_066142426.1.
- Guanine + H+ + H2O → Ammonium + Xanthine in the cytosol. Guanine deaminase (EC 3.5.4.3), encoded by WP_066143552.1.
- Phosphate + Xanthosine ⇌ Alpha-D-Ribose 1-phosphate + Xanthine in the cytosol. Purine-nucleoside phosphorylase (Xanthosine) (EC 2.4.2.1), encoded by WP_066137636.1 or WP_066138007.1.
- Adenosine + Phosphate ⇌ Adenine + Alpha-D-Ribose 1-phosphate in the cytosol. Purine-nucleoside phosphorylase (Adenosine) (EC 2.4.2.1), encoded by WP_066137636.1 or WP_066138007.1.
- Adenine + H+ + H2O → Hypoxanthine + Ammonium in the cytosol. Adenine deaminase (EC 3.5.4.2), encoded by WP_066135655.1.
- Adenine + 5-Phospho-alpha-D-ribose 1-diphosphate → AMP + Diphosphate in the cytosol. Adenine phosphoribosyltransferase (EC 2.4.2.8), encoded by WP_066137254.1.
- Guanosine + Phosphate ⇌ Guanine + Alpha-D-Ribose 1-phosphate in the cytosol. Purine-nucleoside phosphorylase (Guanosine) (EC 2.4.2.15), encoded by WP_066137636.1 or WP_066138007.1.
- Guanine + 5-Phospho-alpha-D-ribose 1-diphosphate → GMP + Diphosphate in the cytosol. Guanine phosphoribosyltransferase (EC 2.4.2.8), encoded by WP_066137254.1 or WP_066146241.1.
- ATP + GMP ⇌ ADP + GDP in the cytosol. Guanylate kinase (GMP:ATP) (EC 2.7.4.8), encoded by WP_066139812.1.
- GMP + H2O → Guanosine + Phosphate in the cytosol. 5'-nucleotidase (GMP) (EC 3.1.3.5), encoded by WP_066141499.1 or WP_066142117.1.
- Phosphate + Uridine ⇌ Alpha-D-Ribose 1-phosphate + Uracil in the cytosol. Pyrimidine-nucleoside phosphorylase (uracil) (EC 2.4.2.3), encoded by WP_066142426.1.
- 5-Phospho-alpha-D-ribose 1-diphosphate + Uracil → Diphosphate + UMP in the cytosol. Uracil phosphoribosyltransferase (EC 2.4.2.9), encoded by WP_066139848.1 or WP_066143987.1.
- H2O + UMP → Phosphate + Uridine in the cytosol. 5'-nucleotidase (UMP) (EC 3.1.3.5), encoded by WP_066138560.1 or WP_066141499.1 or WP_066142117.1.
- ATP + Uridine → ADP + H+ + UMP in the cytosol. Uridine kinase  ATPUridine (EC 2.7.1.48), encoded by WP_066135819.1 or WP_066137302.1.
- ATP + UMP ⇌ ADP + UDP in the cytosol. UMP kinase (EC 2.7.4.4), encoded by WP_066137760.1 or WP_066139591.1.
- GTP + Uridine → GDP + H+ + UMP in the cytosol. Uridine kinase (GTP:Uridine) (EC 2.7.1.48), encoded by WP_066135819.1 or WP_066137302.1.
- 5-Phospho-alpha-D-ribose 1-diphosphate + Xanthine → Diphosphate + Xanthosine 5'-phosphate in the cytosol. Xanthine phosphoribosyltransferase (EC 2.4.2.8), encoded by WP_066137912.1 or WP_066146182.1.
- H2O + Xanthosine 5'-phosphate → Phosphate + Xanthosine in the cytosol. 5'-nucleotidase (XMP) (EC 3.1.3.5), encoded by WP_066141499.1 or WP_066142117.1.
- H2O + Xanthosine → D-Ribose + Xanthine in the cytosol. Xanthosine hydrolase (EC 3.2.2.1), encoded by WP_066144838.1.
- ATP + CMP ⇌ ADP + CDP in the cytosol. Cytidylate kinase (CMP) (EC 2.7.4.25), encoded by WP_066137760.1.
- ATP + CDP ⇌ ADP + CTP in the cytosol. Nucleoside-diphosphate kinase (ATP:CDP) (EC 2.7.4.6), encoded by WP_066137796.1.
- CTP + H2O → CDP + H+ + Phosphate in the cytosol. Nucleoside-triphosphatase (CTP) (EC 3.6.1.5), encoded by WP_066139789.1.
- CDP + Reduced thioredoxin → DCDP + H2O + Oxidized thioredoxin in the cytosol. Ribonucleoside-diphosphate reductase (CDP) (EC 1.17.4.1), encoded by WP_066137014.1 or WP_066137463.1 or (WP_066138044.1 and WP_066138054.1).
- ATP + DCMP ⇌ ADP + DCDP in the cytosol. Cytidylate kinase (dCMP) (EC 2.7.4.25), encoded by WP_066137760.1.
- ATP + DCDP ⇌ ADP + DCTP in the cytosol. Nucleoside-diphosphate kinase (ATP:dCDP) (EC 2.7.4.6), encoded by WP_066137796.1.
- DCTP + H2O → DCMP + H+ + Diphosphate in the cytosol. Nucleoside triphosphate pyrophosphorylase (dctp) (EC 3.6.1.65), encoded by WP_066146215.1.
- DCMP + H2O → Deoxycytidine + Phosphate in the cytosol. 5'-nucleotidase (dCMP) (EC 3.1.3.89), encoded by WP_066141499.1 or WP_066142117.1 or WP_066142284.1.
- Deoxycytidine + H+ + H2O → Deoxyuridine + Ammonium in the cytosol. Deoxycytidine deaminase (EC 3.5.4.5), encoded by WP_066137401.1.
- ATP + Deoxyuridine → ADP + DUMP + H+ in the cytosol. Deoxyuridine kinase (ATP:Deoxyuridine) (EC 2.7.1.21), encoded by WP_066143959.1.
- DUMP + H2O → Deoxyuridine + Phosphate in the cytosol. 5'-nucleotidase (dUMP) (EC 3.1.3.89), encoded by WP_066138560.1 or WP_066141499.1 or WP_066142117.1 or WP_066142284.1.
- DUMP + 5,10-Methylenetetrahydrofolate → 7,8-Dihydrofolate + DTMP in the cytosol. Thymidylate synthase (EC 2.1.1.45), encoded by WP_066137976.1.
- ATP + DTMP ⇌ ADP + DTDP in the cytosol. DTMP kinase (EC 2.7.4.9), encoded by WP_066146120.1.
- ATP + DTDP ⇌ ADP + DTTP in the cytosol. Nucleoside-diphosphate kinase (ATP:dTDP) (EC 2.7.4.6), encoded by WP_066137796.1.
- DTTP + H2O → DTMP + H+ + Diphosphate in the cytosol. Nucleoside triphosphate pyrophosphorylase (dttp) (EC 3.6.1.19), encoded by WP_066146215.1.
- DTMP + H2O → Phosphate + Thymidine in the cytosol. 5'-nucleotidase (dTMP) (EC 3.1.3.89), encoded by WP_066138560.1 or WP_066141499.1 or WP_066142117.1 or WP_066142284.1.
- ATP + Thymidine → ADP + DTMP + H+ in the cytosol. Thymidine kinase (ATP:thymidine) (EC 2.7.1.21), encoded by WP_066143959.1.
- ATP + DUMP ⇌ ADP + DUDP in the cytosol. Uridylate kinase (dUMP) (EC 2.7.4.9), encoded by WP_066137760.1 or WP_066139591.1 or WP_066146120.1.
- ATP + DUDP ⇌ ADP + DUTP in the cytosol. Nucleoside-diphosphate kinase (ATP:dUDP) (EC 2.7.4.6), encoded by WP_066137796.1.
- CTP + H2O → CMP + H+ + Diphosphate in the cytosol. Nucleoside triphosphate pyrophosphorylase (ctp) (EC 3.6.1.8), encoded by WP_066146215.1.
- CTP + Reduced thioredoxin → DCTP + H2O + Oxidized thioredoxin in the cytosol. Ribonucleoside triphosphate reductase  CTP (EC 1.17.4.2), encoded by WP_066142030.1.
- 2 GTP → 2 Diphosphate + Cyclic diguanosine monophosphate in the cytosol. Diguanylate cyclase, encoded by WP_066136854.1 or WP_066143219.1 or WP_066143938.1 or WP_066146035.1 or WP_082788706.1.
- GTP + 2 H2O → GMP + 2 H+ + 2 Phosphate in the cytosol. GTP diphosphohydrolase (EC 3.6.1.5), encoded by WP_066143408.1.
- GTP + H+ + H2O → Ammonium + XTP in the cytosol. GTP amine hydrolysis (spontaneous), spontaneous (no gene).
- H2O + XTP → H+ + Diphosphate + Xanthosine 5'-phosphate in the cytosol. Nucleoside triphosphate pyrophosphorylase (xtp) (EC 3.6.1.66), encoded by WP_066137134.1.
- H2O + 5-Phosphoguanylyl(3->5)guanosine → 2 GMP + H+ in the cytosol. Linear diguanylate phosphodiesterase, no gene assigned.
- ATP + GDP ⇌ ADP + GTP in the cytosol. Nucleoside-diphosphate kinase (ATP:GDP) (EC 2.7.4.6), encoded by WP_066137796.1.
- ATP + UDP ⇌ ADP + UTP in the cytosol. Nucleoside-diphosphate kinase (ATP:UDP) (EC 2.7.4.6), encoded by WP_066137796.1.
- H2O + UTP → H+ + Diphosphate + UMP in the cytosol. Nucleoside triphosphate pyrophosphorylase (utp) (EC 3.6.1.8), encoded by WP_066146215.1.
- Reduced thioredoxin + UTP → DUTP + H2O + Oxidized thioredoxin in the cytosol. Ribonucleoside triphosphate reductase  UTP (EC 1.17.4.2), encoded by WP_066142030.1.
- ATP + H+ + Nicotinate D-ribonucleotide ⇌ Deamino-NAD+ + Diphosphate in the cytosol. Nicotinate-nucleotide adenylyltransferase (EC 2.7.7.18), encoded by WP_066137333.1.
- CMP + H2O → Cytidine + Phosphate in the cytosol. 5'-nucleotidase (CMP) (EC 3.1.3.91), encoded by WP_066141499.1 or WP_066142117.1.
- Cytidine + H+ + H2O → Ammonium + Uridine in the cytosol. Cytidine deaminase (EC 3.5.4.5), encoded by WP_066137401.1.
- ATP + Cytidine → ADP + CMP + H+ in the cytosol. ATP:cytidine 5'-phosphotransferase (EC 2.7.1.48), encoded by WP_066137302.1.
- Cytidine + GTP → CMP + GDP + H+ in the cytosol. Cytidine kinase (GTP) (EC 2.7.1.48), encoded by WP_066135819.1 or WP_066137302.1.
- AMP + H2O → Adenosine + Phosphate in the cytosol. 5'-nucleotidase (AMP) (EC 3.1.3.5), encoded by WP_066141499.1 or WP_066142117.1.
- Adenosine + H+ + H2O → Inosine + Ammonium in the cytosol. Adenosine deaminase (EC 3.5.4.4), encoded by WP_066138869.1.
- GTP + H2O → GDP + H+ + Phosphate in the cytosol. Nucleoside-triphosphatase (GTP) (EC 3.6.5.6), encoded by WP_066139789.1.
- GTP + H2O → GMP + H+ + Diphosphate in the cytosol. Nucleoside triphosphate pyrophosphorylase (gtp) (EC 3.6.1.8), encoded by WP_066138629.1 or WP_066146215.1.
- ATP + H2O → AMP + H+ + Diphosphate in the cytosol. Nucleoside triphosphate pyrophosphorylase (atp) (EC 3.6.1.8), encoded by WP_066146215.1.
- ADP + Reduced thioredoxin → DADP + H2O + Oxidized thioredoxin in the cytosol. Ribonucleoside-diphosphate reductase (ADP) (EC 1.17.4.1), encoded by WP_066137014.1 or WP_066137463.1 or (WP_066138044.1 and WP_066138054.1).
- ATP + DAMP ⇌ ADP + DADP in the cytosol. Deoxyadenylate kinase (EC 2.7.4.3), encoded by WP_066137839.1 or WP_066145273.1.
- ATP + DADP ⇌ ADP + DATP in the cytosol. Nucleoside-diphosphate kinase (ATP:dADP) (EC 2.7.4.6), encoded by WP_066137796.1.
- DATP + H+ + H2O → DITP + Ammonium in the cytosol. DATP amine hydrolysis (spontaneous), spontaneous (no gene).
- DITP + H2O → DIMP + H+ + Diphosphate in the cytosol. Nucleoside triphosphate pyrophosphorylase (ditp) (EC 3.6.1.66), encoded by WP_066137134.1 or WP_066146215.1.
- DIMP + H2O → Deoxyinosine + Phosphate in the cytosol. 5'-nucleotidase (dIMP), encoded by WP_066141499.1 or WP_066142284.1.
- DATP + H2O → DAMP + H+ + Diphosphate in the cytosol. Nucleoside triphosphate pyrophosphorylase (datp) (EC 3.6.1.19), encoded by WP_066146215.1.
- DAMP + H2O → Deoxyadenosine + Phosphate in the cytosol. 5'-nucleotidase (dAMP) (EC 3.1.3.89), encoded by WP_066141499.1 or WP_066142117.1 or WP_066142284.1.
- Deoxyadenosine + H+ + H2O → Deoxyinosine + Ammonium in the cytosol. Deoxyadenosine deaminase (EC 3.5.4.4), encoded by WP_066138869.1.
- GDP + Reduced thioredoxin → DGDP + H2O + Oxidized thioredoxin in the cytosol. Ribonucleoside-diphosphate reductase (GDP) (EC 1.17.4.1), encoded by WP_066137014.1 or WP_066137463.1 or (WP_066138044.1 and WP_066138054.1).
- ATP + DGMP ⇌ ADP + DGDP in the cytosol. Deoxyguanylate kinase (dGMP:ATP) (EC 2.7.4.8), encoded by WP_066139812.1.
- ATP + DGDP ⇌ ADP + DGTP in the cytosol. Nucleoside-diphosphate kinase (ATP:dGDP) (EC 2.7.4.6), encoded by WP_066137796.1.
- DGTP + H2O → DGMP + H+ + Diphosphate in the cytosol. Nucleoside triphosphate pyrophosphorylase (dgtp) (EC 3.6.1.19), encoded by WP_066138629.1 or WP_066146215.1.
- DGMP + H2O → Deoxyguanosine + Phosphate in the cytosol. 5'-nucleotidase (dGMP) (EC 3.1.3.89), encoded by WP_066141499.1 or WP_066142117.1 or WP_066142284.1.
- Reduced thioredoxin + UDP → DUDP + H2O + Oxidized thioredoxin in the cytosol. Ribonucleoside-diphosphate reductase (UDP) (EC 1.17.4.1), encoded by WP_066137014.1 or WP_066137463.1 or (WP_066138044.1 and WP_066138054.1).
- ATP + Reduced thioredoxin → DATP + H2O + Oxidized thioredoxin in the cytosol. Ribonucleoside triphosphate reductase  ATP (EC 1.17.4.2), encoded by WP_066142030.1.
- GTP + Reduced thioredoxin → DGTP + H2O + Oxidized thioredoxin in the cytosol. Ribonucleoside triphosphate reductase  GTP (EC 1.17.4.2), encoded by WP_066142030.1.

Genes: WP_066138869.1, WP_066135655.1, WP_066145273.1, WP_066137254.1, WP_066137401.1, WP_066137302.1, WP_066135819.1, WP_066137760.1, WP_066137839.1, WP_066139812.1, WP_066136854.1, WP_066143219.1, WP_066143938.1, WP_066146035.1, WP_082788706.1, WP_066146120.1, WP_066143959.1, WP_066142426.1, WP_066143408.1, WP_066143552.1, WP_066146241.1, WP_066144838.1, WP_066137796.1, WP_066137333.1, WP_066138560.1, WP_066141499.1, WP_066142117.1, WP_066142284.1, WP_066136775.1, WP_066139789.1, WP_066138629.1, WP_066146215.1, WP_066137134.1, WP_082788539.1, WP_066137636.1, WP_066138007.1, WP_066137014.1, WP_066137463.1, WP_066138044.1, WP_066138054.1, WP_066142030.1, WP_066137976.1, WP_066139591.1, WP_066139848.1, WP_066143987.1, WP_066137912.1, WP_066146182.1

Subsystem: Nucleotide Salvage Pathway